AGORA2 Yersinia enterocolitica subsp palearctica YE P4: Beta-alanine metabolism
Organism: Yersinia enterocolitica subsp palearctica YE P4
8 reactions and 14 genes.

reaction | equation | compartment | EC | gene rule | PMID
ABUTD: Aminobutyraldehyde Dehydrogenase | 4-Aminobutanal + H2O + NAD+ => 4-Aminobutanoate + 2 H+ + NADH | cytosol | 1.2.1.-, 1.2.1.19, 1.2.1.3 | (WP_005162909.1 or WP_005157703.1) or (WP_005178403.1 or WP_005158505.1 or YEP4_RS05550) | -
ABUTR: 4-Aminobutyraldehyde:nad[c]+ oxidoreductase | 4-Aminobutanal + H2O + NADP+ <=> 4-Aminobutanoate + 2 H+ + NADPH | cytosol | 1.2.1.3 | WP_005162909.1 or WP_005157703.1 | -
ASP1DC: Aspartate 1-Decarboxylase | L-aspartate + H+ => beta-alanine + CO2 | cytosol | 4.1.1.11, 4.1.1.15 | 1329364.3.3926.peg | -
BAMHH: beta-Alanyl-N(pai)-methyl-L-histidine hydrolase | Anserine + H2O <=> 3-Methylhistidine + beta-alanine | cytosol | - | WP_005165579.1 | -
CEBALAOR: N-(D-1-carboxyethyl)-beta-alanine:NAD+ oxidoreductase(beta-alanine-forming) | beta-Alanopine + H2O + NAD+ <=> beta-alanine + H+ + NADH + Pyruvate | cytosol | - | WP_005159247.1 or WP_005156972.1 or YEP4_RS02295 | -
NABALAAH: N-Acetyl-beta-alanine amidohydrolase | H2O + N-Acetyl-beta-alanine <=> Acetate + beta-alanine | cytosol | - | WP_005163358.1 or YEP4_RS11410 | -
BACOAAL: beta-Alanyl-CoA cmmonia-lyase | beta-Alanyl-CoA <=> H+ + Ammonium + acryloyl-CoA(4-) | cytosol | - | WP_005163844.1 or YEP4_RS07290 | -
BAMPPALDOX: Beta-Aminopropion Aldehyde:NAD+ Oxidoreductase | beta-Aminopropion aldehyde + H2O + NAD+ => beta-alanine + 2 H+ + NADH | cytosol | - | WP_005162909.1 or WP_005157703.1 | -

Genes: WP_005162909.1, WP_005157703.1, WP_005178403.1, WP_005158505.1, YEP4_RS05550, 1329364.3.3926.peg, WP_005163844.1, YEP4_RS07290, WP_005165579.1, WP_005159247.1, WP_005156972.1, YEP4_RS02295, WP_005163358.1, YEP4_RS11410